A KEGG organism pathway
Organism: Aegilops tauschii (wheat D) (Eukaryotes > Plants > Monocots > Grass family)
The steps and any description are KEGG's general ones. This genome's genes are matched to them by orthology.

## Reaction sequence 1
1. 1-Phosphatidyl-D-myo-inositol => (GlcNAc)1 (Ino-P)1. UDP-N-acetyl-D-glucosamine + 1-Phosphatidyl-D-myo-inositol <=> UDP + G00143 (R05916, EC 2.4.1.198). Catalysed by phosphatidylinositol N-acetylglucosaminyltransferase subunit A: 109748641; phosphatidylinositol N-acetylglucosaminyltransferase subunit H: 109739040, 109753040; phosphatidylinositol N-acetylglucosaminyltransferase subunit C: 109784005; phosphatidylinositol N-acetylglucosaminyltransferase subunit Q: 109781376; phosphatidylinositol N-acetylglucosaminyltransferase subunit P: 109782803, 109742941; dolichol phosphate-mannose biosynthesis regulatory protein: 109757892.
2. (GlcNAc)1 (Ino-P)1 => (GlcN)1 (Ino-P)1. G00143 + H2O <=> G00144 + Acetate (R05917, EC 3.5.1.89). Catalysed by N-acetylglucosaminylphosphatidylinositol deacetylase: 109751895.
3. (GlcN)1 (Ino-P)1 => (GlcN)1 (Ino(acyl)-P)1. G00144 + Palmitoyl-CoA <=> G00145 + CoA (R05918, EC 2.3.-.-). Catalysed by glucosaminylphosphatidylinositol acyltransferase: 109744761, 109732101.
4. (GlcN)1 (Ino(acyl)-P)1 => (GlcN)1 (Ino(acyl)-P)1 (Man)1. Dolichyl phosphate D-mannose + G00145 <=> Dolichyl phosphate + G00146 (R05919, EC 2.4.1.-). Catalysed by GPI mannosyltransferase 1 subunit M: 109761116; GPI mannosyltransferase 1 subunit X: 109756487, 109745578.
5. (GlcN)1 (Ino(acyl)-P)1 (Man)1 <=> (GlcN)1 (Ino(acyl)-P)1 (Man)2. G00146 + Dolichyl phosphate D-mannose <=> G13128 + Dolichyl phosphate (R12350, EC 2.4.1.-). Catalysed by GPI mannosyltransferase 2: 109752971.
6. (GlcN)1 (Ino(acyl)-P)1 (Man)2 <=> (GlcN)1 (Ino(acyl)-P)1 (Man)2 (EtN)1 (P)1. G13128 + Phosphatidylethanolamine <=> G00148 + 1,2-Diacyl-sn-glycerol (R12351, EC 2.7.-.-). Catalysed by GPI ethanolamine phosphate transferase 1: 109761434, 109775532.
7. (GlcN)1 (Ino(acyl)-P)1 (Man)2 (EtN)1 (P)1 => (GlcN)1 (Ino(acyl)-P)1 (Man)3 (EtN)1 (P)1. Dolichyl phosphate D-mannose + G00148 <=> Dolichyl phosphate + G00149 (R05922, EC 2.4.1.-). Catalysed by GPI mannosyltransferase 3: 109784685, 109784690.
8. (GlcN)1 (Ino(acyl)-P)1 (Man)3 (EtN)1 (P)1 => (GlcN)1 (Ino(acyl)-P)1 (Man)3 (EtN)2 (P)2. Phosphatidylethanolamine + G00149 <=> 1,2-Diacyl-sn-glycerol + G13044 (R08107, EC 2.7.-.-). Catalysed by GPI ethanolamine phosphate transferase 2/3 subunit F: 109783814; GPI ethanolamine phosphate transferase 3 subunit O: 109757621.
9. (GlcN)1 (Ino(acyl)-P)1 (Man)3 (EtN)2 (P)2 => (GlcN)1 (Ino(acyl)-P)1 (Man)3 (EtN)3 (P)3. Phosphatidylethanolamine + G13044 <=> 1,2-Diacyl-sn-glycerol + G13152 (R12702, EC 2.7.-.-). Catalysed by GPI ethanolamine phosphate transferase 2/3 subunit F: 109783814; ethanolamine phosphate transferase 2 subunit G: 109760551.

## Reaction sequence 2 (genes listed for only part of it)
1. C22970 => C22971. C22970 + H2O <=> C22971 + Hexadecanoic acid (R13398, EC 3.-.-.-). Catalysed by GPI inositol-deacylase: 109780794.
2. C22971 => C22963. C22971 + H2O <=> C22963 + Ethanolamine phosphate (R13399, EC 3.1.-.-). Catalysed by ethanolamine phosphate phosphodiesterase: 109758700, 109733726.
3. C22963 => C22964. C22963 + H2O <=> C22964 + Unsaturated fatty acid (R13394, EC 3.1.1.-). Catalysed by post-GPI attachment to proteins factor 3: 109735947, 109738026, 109775800.
4. C22964 => C22965. Reaction R13396. No gene is listed for this step.

## Further reactions
  (GlcN)1 (Ino(acyl)-P)1 (Man)4 (EtN)1 (P)1 + Phosphatidylethanolamine => (GlcN)1 (Ino(acyl)-P)1 (Man)4 (EtN)2 (P)2. Phosphatidylethanolamine + G00140 <=> 1,2-Diacyl-sn-glycerol + G00141 (R05923, EC 2.7.-.-). Catalysed by GPI ethanolamine phosphate transferase 2/3 subunit F: 109783814; GPI ethanolamine phosphate transferase 3 subunit O: 109757621.
  (GlcN)1 (Ino(acyl)-P)1 (Man)4 (EtN)2 (P)2 + Phosphatidylethanolamine => (GlcN)1 (Ino(acyl)-P)1 (Man)4 (EtN)3 (P)3. Phosphatidylethanolamine + G00141 <=> 1,2-Diacyl-sn-glycerol + G00151 (R05924, EC 2.7.-.-). Catalysed by GPI ethanolamine phosphate transferase 2/3 subunit F: 109783814; ethanolamine phosphate transferase 2 subunit G: 109760551.
  C22972 => Hexadecanoic acid + C22966. C22972 + H2O <=> C22966 + Hexadecanoic acid (R12687, EC 3.-.-.-). Catalysed by GPI inositol-deacylase: 109780794.

## Other genes on the map
  109760504: glycosylphosphatidylinositol anchor attachment 1 protein isoform X1 [K05289]
  109755697: putative GPI-anchor transamidase [K05290]
  109775274: putative GPI-anchor transamidase [K05290]
  109750240: GPI transamidase component PIG-S [K05291]
  109754666: GPI transamidase component PIG-T-like [K05292]
  109757827: GPI transamidase component PIG-T [K05292]
  109764149: phosphatidylinositol glycan anchor biosynthesis class U protein-like [K05293]

## Compounds on the reference map, across all species
Palmitoyl-CoA; Ethanolamine phosphate; Phosphatidylethanolamine; 1-Phosphatidyl-D-myo-inositol; (GlcNAc)1 (Ino-P)1; (GlcN)1 (Ino-P)1; (GlcN)1 (Ino(acyl)-P)1; (GlcN)1 (Ino(acyl)-P)1 (Man)1; (GlcN)1 (Ino(acyl)-P)1 (Man)2 (EtN)1 (P)1; (GlcN)1 (Ino(acyl)-P)1 (Man)3 (EtN)1 (P)1; UDP-N-acetyl-D-glucosamine; Dolichyl phosphate D-mannose; 6-(alpha-D-glucosaminyl)-1D-myo-inositol; (GlcN)1 (Ino(acyl)-P)1 (Man)3 (EtN)2 (P)2; (GlcN)1 (Man)3 (EtN)2 (P)2 (protein)1 (Ino-P)1; (GlcN)1 (Ino(acyl)-P)1 (Man)2; (GlcN)1 (Ino(acyl)-P)1 (Man)3 (EtN)3 (P)3 (protein)1; (GlcN)1 (Man)3 (EtN)3 (P)3 (protein)1 (Ino-P)1; (GlcN)1 (Ino(acyl)-P)1 (Man)3 (EtN)3 (P)3

Name of this pathway: Glycosylphosphatidylinositol (GPI)-anchor biosynthesis - Aegilops tauschii (wheat D)
KEGG pathway ats00563
Class: Metabolism > Glycan biosynthesis and metabolism

Cell surface proteins can be attached to the cell membrane via the glycolipid structure called glycosylphosphatidylinositol (GPI) anchor. Hundreds of GPI-anchored proteins have been identified in many eukaryotes ranging from protozoa and fungi to mammals. All protein-linked GPI anchors share a common core structure, characterized by the substructure Man (a1-4) GlcN (a1-6) myo-inositol-1P-lipid. Biosynthesis of GPI anchors proceeds in three stages: (i) preassembly of a GPI precursor in the ER membrane, (ii) attachment of the GPI to the C-terminus of a newly synthesized protein in the lumen of the ER, and (iii) lipid remodeling and/or carbohydrate side-chain modifications in the ER and the Golgi. Defects of GPI anchor biosynthesis gene result in a genetic disorder, paroxysmal nocturnal hemoglobinuria.

## Related pathways
  N-Glycan biosynthesis; Glycerophospholipid metabolism
